S-adenosylmethioninamine biosynthesis in Thermoanaerobacterium saccharolyticum JW/SL-YS485

Class: Amine and polyamine biosynthesis. Proteins placed by automatic annotation (unreviewed entries).

Sub-pathway: S-adenosylmethioninamine from S-adenosyl-L-methionine
Step 1 of 1: adenosylmethionine decarboxylase (EC 4.1.1.50). Genes: speH (Tsac_1873, I3VWI2)
  S-adenosyl-L-methionine + H(+) = S-adenosyl 3-(methylsulfanyl)propylamine + CO2 [RHEA:15981]
